Other types of O-glycan biosynthesis - Caretta caretta (Loggerhead turtle)
KEGG pathway ccay00514
Organism: Caretta caretta (Loggerhead turtle) (Eukaryotes > Animals > Reptiles > Testudines)
Projected from a reference pathway through KEGG orthologs, so not all of it need apply to this organism.
Class: Metabolism > Glycan biosynthesis and metabolism

O-linked glycosylation is the attachment of monosaccharides to the hydroxyl groups of amino acids, mostly serine and threonine, and is found in eukaryotes, archaea and bacteria. O-glycans exhibit diverse types of modifications where the innermost monosaccharide is N-acetylgalactosamine (map00512), mannose in mammals (map00515), and others (this map) including N-acetylglucosamine, fucose, glucose, galactose, mannose in yeast and arabinose in plants.

Reactions:
UDP-alpha-D-galactose + Procollagen 5-hydroxy-L-lysine <=> UDP + 5-(D-Galactosyloxy)-L-lysine-procollagen (R03380, EC 2.4.1.50). Catalysed by collagen beta-1,O-galactosyltransferase: COLGALT1 (125627683), COLGALT2 (125641687); lysyl hydroxylase/galactosyltransferase/glucosyltransferase: PLOD3 (125628614).
UDP-glucose + 5-(D-Galactosyloxy)-L-lysine-procollagen <=> UDP + 1,2-D-Glucosyl-5-D-(galactosyloxy)-L-lysine-procollagen (R04491, EC 2.4.1.66). Catalysed by lysyl hydroxylase/galactosyltransferase/glucosyltransferase: PLOD3.
UDP-N-acetyl-D-galactosamine + [Protein]-L-serine <=> UDP + Tn antigen (R05907, EC 2.4.1.41). Catalysed by polypeptide N-acetylgalactosaminyltransferase: GALNT9 (125622996), GALNT17 (125623940), GALNT6 (125627652), GALNT4 (125630113), GALNT8 (125630338), GALNT11 (125631220), GALNT15 (125631595), GALNT1 (125631886), GALNT12 (125631957), GALNT14 (125633710), GALNT2 (125633920), GALNTL6 (125635702), GALNT7 (125635704), GALNT18 (125638451), GALNT16 (125639202), GALNT10 (125641872), GALNT13 (125644852), GALNT3 (125645013).
UDP-D-galactose + Tn antigen <=> UDP + Thomsen-Friedenreich antigen (R05908, EC 2.4.1.122). Catalysed by glycoprotein-N-acetylgalactosamine 3-beta-galactosyltransferase: 125627702, 125627707, C1GALT1 (125631465); C1GALT1-specific chaperone 1: C1GALT1C1 (125642564).
Dolichyl phosphate D-mannose + [Protein]-L-serine <=> Dolichyl phosphate + G13027 (R07620, EC 2.4.1.109). Catalysed by dolichyl-phosphate-mannose-protein mannosyltransferase: POMT1 (125623366), POMT2 (125637714).
UDP-D-xylose + G13051 <=> UDP + G03532 (R09290, EC 2.4.2.42). Catalysed by UDP-D-xylose:beta-D-glucoside alpha-1,3-D-xylosyltransferase: GXYLT1 (125630299), GXYLT2 (125640315).
GDP-L-fucose + [Protein]-L-serine <=> GDP + G13052 (R09295, EC 2.4.1.221). Catalysed by peptide-O-fucosyltransferase: POFUT1 (125621987), POFUT2 (125644670).
UDP-N-acetyl-D-glucosamine + G13052 <=> UDP + G13053 (R09296, EC 2.4.1.222). Catalysed by fringe: RFNG (125621196), MFNG (125628299), LFNG (125644288).
CMP-N-acetylneuraminate + G13054 <=> CMP + G05914 (R09297, EC 2.4.3.6). Catalysed by N-acetyllactosaminide alpha-2,3-sialyltransferase (sialyltransferase 6): ST3GAL3 (125641728).
CMP-N-acetylneuraminate + G13054 <=> CMP + G10982 (R09298, EC 2.4.3.1). Catalysed by beta-galactoside alpha-2,6-sialyltransferase (sialyltransferase 1): ST6GAL1 (125642058); beta-galactoside alpha-2,6-sialyltransferase (sialyltransferase 2): ST6GAL2 (125639504).
UDP-D-galactose + G13053 <=> UDP + G13054 (R09299, EC 2.4.1.-). Catalysed by beta-1,4-galactosyltransferase 1: B4GALT1 (125636525); beta-1,4-galactosyltransferase 2: B4GALT2 (125641731); beta-1,4-galactosyltransferase 3: 125621427, B4GALT3 (125625549), 125625903.
UDP-N-acetyl-D-glucosamine + [Protein]-L-serine <=> UDP + G12573 (R09304, EC 2.4.1.255). Catalysed by protein O-GlcNAc transferase: OGT (125642947); EGF domain-specific O-GlcNAc transferase: EOGT (125640145).
UDP-D-glucose + [Protein]-L-serine <=> UDP + G13051 (R09315, EC 2.4.1.376). Catalysed by EGF-domain serine glucosyl/xylosyltransferase: POGLUT1 (125644773).
UDP-D-glucose + G13052 <=> UDP + G10981 (R09316, EC 2.4.1.-). Catalysed by UDP-glucose:O-linked fucose beta-1,3-glucosyltransferase: B3GLCT (125635382).
UDP-D-xylose + G03532 <=> UDP + G10913 (R12637, EC 2.4.2.62). Catalysed by xylosyl alpha-1,3-xylosyltransferase: XXYLT1 (125642757).

Other genes on the map:
POFUT3 (125637306): peptide-O-fucosyltransferase [K09669; EC 2.4.1.221]
POFUT4 (125640458): peptide-O-fucosyltransferase [K11257; EC 2.4.1.221]
